Organism: Anopheles gambiae. Proteins placed by automatic annotation (unreviewed entries).

Member: diacylglycerol kinase (ATP) (EC 2.7.1.107); ceramide kinase (EC 2.7.1.138); acylglycerol kinase (EC 2.7.1.94). Genes: AGAP005825 (A0A1S4GQE8)
  a 1,2-diacyl-sn-glycerol + ATP = a 1,2-diacyl-sn-glycero-3-phosphate + ADP + H(+) [RHEA:10272]
  1,2-di-(9Z-octadecenoyl)-sn-glycerol + ATP = 1,2-di-(9Z-octadecenoyl)-sn-glycero-3-phosphate + ADP + H(+) [RHEA:40327]
  an N-acylsphing-4-enine + ATP = an N-acylsphing-4-enine 1-phosphate + ADP + H(+) [RHEA:17929]
  1-hexadecanoyl-sn-glycerol + ATP = 1-hexadecanoyl-sn-glycero-3-phosphate + ADP + H(+) [RHEA:43308]
  N-(hexanoyl)sphing-4-enine + ATP = N-hexanoylsphing-4-enine 1-phosphate + ADP + H(+) [RHEA:43312]
  2-(5Z,8Z,11Z,14Z-eicosatetraenoyl)-glycerol + ATP = 2-(5Z,8Z,11Z,14Z-eicosatetraenoyl)-sn-glycero-3-phosphate + ADP + H(+) [RHEA:43316]
  a 1-acyl-sn-glycerol + ATP = a 1-acyl-sn-glycero-3-phosphate + ADP + H(+) [RHEA:33747]
  1-(5Z,8Z,11Z,14Z-eicosatetraenoyl)-sn-glycerol + ATP = 1-(5Z,8Z,11Z,14Z-eicosatetraenoyl)-sn-glycero-3-phosphate + ADP + H(+) [RHEA:43328]
  1-(9Z-octadecenoyl)-sn-glycerol + ATP = 1-(9Z-octadecenoyl)-sn-glycero-3-phosphate + ADP + H(+) [RHEA:41079]
  a monoacylglycerol + ATP = a monoacyl-sn-glycero-3-phosphate + ADP + H(+) [RHEA:19293]
  a 2-acylglycerol + ATP = a 2-acyl-sn-glycerol 3-phosphate + ADP + H(+) [RHEA:39847]
Member: retinol O-fatty-acyltransferase (EC 2.3.1.76); diacylglycerol O-acyltransferase (EC 2.3.1.20). Genes: AGAP029445 (A0A453Z0R4)
  13-cis-retinol + hexadecanoyl-CoA = 13-cis-retinyl hexadecanoate + CoA [RHEA:55296]
  hexadecane-1,2-diol + 2 hexadecanoyl-CoA = 1,2-O,O-dihexadecanoyl-1,2-hexadecanediol + 2 CoA [RHEA:38211]
  1-octadecanoyl-2-(5Z,8Z,11Z,14Z-eicosatetraenoyl)-sn-glycerol + (9Z)-octadecenoyl-CoA = 1-octadecanoyl-2-(5Z,8Z,11Z,14Z)-eicosatetraenoyl-3-(9Z)-octadecenoyl-sn-glycerol + CoA [RHEA:38307]
  1,2-di-(9Z-octadecenoyl)-glycerol + (9Z)-octadecenoate + H(+) = 1,2,3-tri-(9Z-octadecenoyl)-glycerol + H2O [RHEA:38379]
  2-(9Z-octadecenoyl)-glycerol + hexadecanoyl-CoA = 1-hexadecanoyl-2-(9Z-octadecenoyl)-sn-glycerol + CoA [RHEA:38071]
  all-trans-retinol + an acyl-CoA = an all-trans-retinyl ester + CoA [RHEA:11488]
  hexadecane-1,2-diol + hexadecanoyl-CoA = 2-hydroxyhexadecyl hexadecanoate + CoA [RHEA:38171]
  1-O-(9Z-octadecenyl)-glycerol + (9Z)-octadecenoyl-CoA = 1-O-(9Z-octadecyl)-3-(9Z-octadecenoyl)-glycerol + CoA [RHEA:55340]
  2,3-di-(9Z)-octadecenoyl-sn-glycerol + (9Z)-octadecenoyl-CoA = 1,2,3-tri-(9Z-octadecenoyl)-glycerol + CoA [RHEA:38439]
  1-O-(9Z-octadecyl)-3-(9Z-octadecenoyl)-glycerol + (9Z)-octadecenoyl-CoA = 1-O-(9Z-octadecenyl)-2,3-di-(9Z-octadecenoyl)glycerol + CoA [RHEA:55344]
  hexadecan-1-ol + hexadecanoyl-CoA = hexadecyl hexadecanoate + CoA [RHEA:38167]
  an acyl-CoA + a 1,2-diacyl-sn-glycerol = a triacyl-sn-glycerol + CoA [RHEA:10868]
  1,2-di-(9Z-octadecenoyl)-sn-glycerol + (9Z)-octadecenoyl-CoA = 1,2,3-tri-(9Z-octadecenoyl)-glycerol + CoA [RHEA:38219]
  1,2-di-(9Z-octadecenoyl)-sn-glycerol + hexadecanoyl-CoA = 1,2-di-(9Z)-octadecenoyl-3-hexadecanoyl-sn-glycerol + CoA [RHEA:38163]
  all-trans-retinol + hexadecanoyl-CoA = all-trans-retinyl hexadecanoate + CoA [RHEA:38175]
  1,3-di-(9Z-octadecenoyl)-glycerol + (9Z)-octadecenoyl-CoA = 1,2,3-tri-(9Z-octadecenoyl)-glycerol + CoA [RHEA:38435]
  2-(9Z-octadecenoyl)-glycerol + (9Z)-octadecenoyl-CoA = 1,2-di-(9Z-octadecenoyl)-sn-glycerol + CoA [RHEA:37911]
  1-(9Z-octadecenoyl)-glycerol + (9Z)-octadecenoyl-CoA = 1,2-di-(9Z-octadecenoyl)-glycerol + CoA [RHEA:37915]

Pathway: glycerolipid metabolism (lipid metabolism) in Anopheles gambiae.
